Carbohydrate-active enzymes of one genome, by CAZy family (locus or protein name [GenBank protein]).
Glycoside Hydrolases (GH) in 52 proteins; GlycosylTransferases (GT) in 45 proteins; Carbohydrate Esterases (CE) in 3 proteins; Carbohydrate-Binding Modules (CBM) in 12 proteins

GH1 (2): AW54_04300 [AMZ10618.1]; AW54_00520 [AMZ09913.1]
GH3 (2): AW54_08350 [AMZ11387.1]; AW54_13590 [AMZ12358.1]
GH4 (2): AW54_12735 [AMZ12201.1]; AW54_21110 [AMZ13772.1]
GH8 (1): AW54_01330 [AMZ14151.1]
GH13 (4): AW54_11505 [AMZ11973.1]; AW54_20380 [AMZ13634.1]; AW54_09435 [AMZ11593.1]; AW54_01095 (MalS) [AMZ10027.1]
GH18+CBM5 (1): AW54_19535 [AMZ13475.1]
GH19 (2): AW54_13320 [AMZ12310.1]; AW54_09895 (fragment) [AMZ11678.1]
GH19+CBM73 (1): AW54_18435 [AMZ13262.1]
GH23 (7): AW54_21525 [AMZ13855.1]; AW54_10275 (EmtA) [AMZ11744.1]; AW54_06385 [AMZ11011.1]; AW54_03990 (MltC) [AMZ10560.1]; AW54_05185 [AMZ10790.1]; AW54_19715 [AMZ13511.1]; AW54_14290 [AMZ12491.1]
GH23+CBM50+CBM50 (1): AW54_18300 (MltD) [AMZ13241.1]
GH24 (3): AW54_01390 (fragment) [AMZ10077.1]; AW54_14375 [AMZ12508.1]; AW54_05920 [AMZ10928.1]
GH31 (3): AW54_22485 [AMZ14031.1]; AW54_00675 [AMZ09943.1]; AW54_19415 [AMZ13452.1]
GH33 (2): AW54_03820 [AMZ14174.1]; AW54_13065 [AMZ12264.1]
GH37 (2): AW54_01400 (TreF) [AMZ10079.1]; AW54_10290 (TreA) [AMZ11747.1]
GH43 (1): AW54_18865 [AMZ13346.1]
GH73 (2): AW54_13730 (FlgJ) [AMZ12385.1]; AW54_01105 [AMZ14150.1]
GH77 (1): AW54_01810 (MalQ) [AMZ10158.1]
GH102 (1): AW54_04625 (MltA) [AMZ10679.1]
GH103 (1): AW54_05420 [AMZ10836.1]
GH105 (1): AW54_09685 [AMZ11639.1]
GH108 (1): AW54_19545 [AMZ13477.1]
GH127 (1): AW54_01020 [AMZ10012.1]
GH186 (2): AW54_13890 (MdoG) [AMZ12416.1]; AW54_11185 (MdoD) [AMZ11913.1]
GHnc (3): AW54_03895 [AMZ10543.1]; AW54_00390 [AMZ09887.1]; AW54_13640 [AMZ12367.1]
GT1 (1): AW54_05725 [AMZ10890.1]
GT2 (10): AW54_16010 [AMZ12810.1]; AW54_01320 (BcsA) [AMZ10065.1]; AW54_13885 [AMZ12415.1]; AW54_08610 [AMZ11438.1]; AW54_08630 [AMZ11442.1]; AW54_15990 [AMZ12806.1]; AW54_07745 [AMZ11271.1]; AW54_21590 [AMZ13868.1]; AW54_08735 [AMZ11463.1]; AW54_00880 [AMZ09984.1]
GT4 (8): AW54_00845 [AMZ09977.1]; AW54_00805 [AMZ09969.1]; AW54_08730 [AMZ11462.1]; AW54_08685 [AMZ11453.1]; AW54_16005 [AMZ12809.1]; AW54_08655 [AMZ11447.1]; AW54_00820 [AMZ09972.1]; AW54_08620 [AMZ11440.1]
GT5 (1): AW54_01735 (GlgA) [AMZ10143.1]
GT8 (3): AW54_00830 [AMZ09974.1]; AW54_00815 [AMZ09971.1]; AW54_00825 [AMZ09973.1]
GT9 (3): AW54_00800 [AMZ09968.1]; AW54_00855 [AMZ09979.1]; AW54_00860 [AMZ09980.1]
GT19 (1): AW54_18455 (LpxB) [AMZ13266.1]
GT20 (1): AW54_09600 [AMZ11622.1]
GT26 (1): AW54_22895 [AMZ14099.1]
GT28 (1): AW54_18970 (MurG) [AMZ13367.1]
GT30 (1): AW54_00795 [AMZ09967.1]
GT35 (2): AW54_01805 [AMZ10157.1]; AW54_01740 [AMZ10144.1]
GT51 (4): AW54_06565 [AMZ11046.1]; AW54_18650 (MrcB) [AMZ13305.1]; AW54_02750 (MtgA) [AMZ10334.1]; AW54_01910 (MrcA) [AMZ10177.1]
GT56 (1): AW54_22905 [AMZ14101.1]
GT73 (1): AW54_00840 [AMZ09976.1]
GT83 (1): AW54_07730 (ArnT) [AMZ11268.1]
GT119 (2): AW54_18975 [AMZ13368.1]; AW54_16425 [AMZ12881.1]
GT120 (1): AW54_22900 [AMZ14100.1]
GT121 (1): AW54_00850 [AMZ09978.1]
GTnc (1): AW54_15985 [AMZ12805.1]
CE8 (1): AW54_15670 [AMZ12754.1]
CE9 (1): AW54_16200 (NagA) [AMZ12846.1]
CE11 (1): AW54_18940 (LpxC) [AMZ13361.1]
CBM34+GH13 (1): AW54_17565 [AMZ13103.1]
CBM48+GH13 (4): AW54_11510 [AMZ11974.1]; AW54_01720 [AMZ10140.1]; AW54_01725 [AMZ10141.1]; AW54_11500 [AMZ11972.1]
CBM50 (4): AW54_04940 (NlpD) [AMZ10741.1]; AW54_04370 [AMZ14180.1]; AW54_05610 [AMZ10868.1]; AW54_09790 [AMZ11660.1]

Together, these records describe Salmonella enterica subsp. enterica serovar Anatum str. USDA-ARS-USMARC-1728.